External stimuli response > pathogen > pattern-triggered immunity (PTI) network > bacterial elicitor response > FLS2-BAK1 flagellin receptor complex > co-receptor kinase component (BAK1)
Fragaria vesca, MapMan bin assignment (PLAZA 5.0)

Identifier: 26.9.1.1.1.2
Parent bin: External stimuli response > pathogen > pattern-triggered immunity (PTI) network > bacterial elicitor response > FLS2-BAK1 flagellin receptor complex

Genes assigned to this bin (2):
- FvH4_5g30840
- FvH4_2g12500
